L-methionine biosynthesis via salvage pathway in Giardia lamblia ATCC 50803

Class: Amino-acid biosynthesis. Proteins placed by automatic annotation (unreviewed entries).

Other members. Genes: GL50803_0020195 (A8B509), GL50803_004059 (A8B5G3)
